Vibrio_splendidus_S52_bc47_testmultiplegenomes (TheMEMOLab/SalmonMicrobialGenomeAtlas_SMGA): Lipopolysaccharide biosynthesis
Organism: Vibrio splendidus
20 reactions and 20 genes.
The model file names no subsystems; reactions are grouped by the subsystem or pathway that their identifiers have in BiGG, VMH, KEGG or MetaCyc, so a group may be only a fragment of its pathway.

reaction | equation | compartment | EC | gene rule | PMID
R_rxn02331: phosphoenolpyruvate D arabinose 5 phosphate C 1 carboxyvinyltransferase phosphate hydrolysing 2 carboxy 2 oxoethyl forming | H2O + Phosphoenolpyruvate + D-Arabinose 5-phosphate => Phosphate + 3-Deoxy-D-manno-octulosonate 8-phosphate | cytosol | 2.5.1.55, 4.1.2.16 | Vibrio_splendidus_S52_bc47__testmultiplegenomes.RAST.CDS.304 | -
R_rxn02404: 3 Deoxy D manno octulosonate 8 phosphate 8 phosphohydrolase | H2O + 3-Deoxy-D-manno-octulosonate 8-phosphate => Phosphate + 3-Deoxy-D-manno-2-octulosonate | cytosol | 3.1.3.45 | Vibrio_splendidus_S52_bc47__testmultiplegenomes.RAST.CDS.1420 | -
R_rxn02405: CTP 3 deoxy D manno octulosonate cytidylyltransferase | CTP + 3-Deoxy-D-manno-2-octulosonate => H+ + Diphosphate + CMP-3-deoxy-D-manno-octulosonate | cytosol | 2.7.7.38 | Vibrio_splendidus_S52_bc47__testmultiplegenomes.RAST.CDS.3132 | -
R_rxn03182: CMP 3 deoxy D manno oct 2 ulosonate lipid IVA 3 deoxy D manno oct 2 ulosonate transferase | CMP-3-deoxy-D-manno-octulosonate + 2,3,2'3'-Tetrakis(beta-hydroxymyristoyl)-D-glucosaminyl-1,6-beta-D-glucosamine 1,4'-bisphosphate <=> H+ + CMP + KDO-lipid IV(A) | cytosol | 2.4.99.12 | Vibrio_splendidus_S52_bc47__testmultiplegenomes.RAST.CDS.861 | -
R_rxn03439: CMP 3 deoxy D manno oct 2 ulosonate KDO lipid IVA 3 deoxy D manno oct 2 ulosonate transferase | CMP-3-deoxy-D-manno-octulosonate + KDO-lipid IV(A) <=> H+ + CMP + KDO(2)-lipid IV(A) | cytosol | 2.4.99.13 | Vibrio_splendidus_S52_bc47__testmultiplegenomes.RAST.CDS.861 | -
R_rxn06865: R05146 | KDO(2)-lipid IV(A) + Dodecanoyl-ACP (n-C12:0ACP) => ACP + KDO(2)-lipid IV(A) with laurate | cytosol | 2.3.1.-, 2.3.1.241 | Vibrio_splendidus_S52_bc47__testmultiplegenomes.RAST.CDS.887 | -
R_rxn06848: R05075 | Myristoyl-ACP (n-C14:0ACP) + KDO(2)-lipid IV(A) with laurate => ACP + KDO(2)-lipid (A) | cytosol | 2.3.1.- | Vibrio_splendidus_S52_bc47__testmultiplegenomes.RAST.CDS.858 | -
R_rxn16609: ATP KDO lipid IVA 3 deoxy alpha D manno oct 2 ulopyranose 4 phosphotransferase | ATP + KDO-lipid IV(A) => H+ + ADP + 4-O-Phospho-alpha-Kdo-(2->6)-lipid IVA | cytosol | 2.7.1.166 | Vibrio_splendidus_S52_bc47__testmultiplegenomes.RAST.CDS.871 | -
R_rxn03917: D glycero beta D manno heptose 7 phosphate aldose ketose isomerase | Sedoheptulose 7-phosphate <=> D-Glycero-D-manno-heptose 7-phosphate | cytosol | 5.3.1.28 | Vibrio_splendidus_S52_bc47__testmultiplegenomes.RAST.CDS.1824 | -
R_rxn03918: ATP D glycero beta D manno heptose 7 phosphate 1 phosphotransferase | ATP + D-Glycero-D-manno-heptose 7-phosphate => H+ + ADP + D-Glycero-D-manno-heptose 1,7-bisphosphate | cytosol | 2.7.1.167 | Vibrio_splendidus_S52_bc47__testmultiplegenomes.RAST.CDS.613 or Vibrio_splendidus_S52_bc47__testmultiplegenomes.RAST.CDS.613 | -
R_rxn03919: D glycero beta D manno heptose 1 7 bisphosphate 7 phosphohydrolase | H2O + D-Glycero-D-manno-heptose 1,7-bisphosphate => Phosphate + D-Glycero-D-manno-heptose 1-phosphate | cytosol | 3.1.3.82 | Vibrio_splendidus_S52_bc47__testmultiplegenomes.RAST.CDS.1765 | -
R_rxn03916: ATP D glycero beta D manno heptose 1 phosphate adenylyltransferase | ATP + D-Glycero-D-manno-heptose 1-phosphate => Diphosphate + ADP-D-glycero-D-manno-heptose | cytosol | 2.7.7.70 | Vibrio_splendidus_S52_bc47__testmultiplegenomes.RAST.CDS.613 or Vibrio_splendidus_S52_bc47__testmultiplegenomes.RAST.CDS.613 | -
R_rxn03511: ADP D glycero D manno heptose 6 epimerase | ADP-D-glycero-D-manno-heptose <=> ADP-L-glycero-D-manno-heptose | cytosol | 5.1.3.20 | Vibrio_splendidus_S52_bc47__testmultiplegenomes.RAST.CDS.857 | -
R_rxn06729: 3 Hydroxytetradecanoly acyl carrier protein UDP N acetyl glucosamine 3 O 3 hydroxytetradecanoyltransferase | H+ + UDP-N-acetyl-D-glucosamine + (R)-3-Hydroxytetradecanoyl-[acyl-carrier protein] => UDP-3-O-(3-hydroxytetradecanoyl)-N-acetylglucosamine + ACP | cytosol | 2.3.1.129 | Vibrio_splendidus_S52_bc47__testmultiplegenomes.RAST.CDS.1806 or (Vibrio_splendidus_S52_bc47__testmultiplegenomes.RAST.CDS.275 or Vibrio_splendidus_S52_bc47__testmultiplegenomes.RAST.CDS.274 or Vibrio_splendidus_S52_bc47__testmultiplegenomes.RAST.CDS.2057) | -
R_rxn03146: UDP 3 O 3R 3 hydroxymyristoyl N acetylglucosamine amidohydrolase | H2O + UDP-3-O-(3-hydroxytetradecanoyl)-N-acetylglucosamine <=> Acetate + UDP-3-O-(3-hydroxytetradecanoyl)-D-glucosamine | cytosol | 3.5.1.108 | Vibrio_splendidus_S52_bc47__testmultiplegenomes.RAST.CDS.574 | -
R_rxn06723: 3R 3 hydroxymyristoyl acyl carrier protein UDP 3 O 3R 3 hydroxymyristoyl alpha D glucosamine N acetyltransferase | UDP-3-O-(3-hydroxytetradecanoyl)-D-glucosamine + (R)-3-Hydroxytetradecanoyl-[acyl-carrier protein] => UDP-2,3-bis(3-hydroxytetradecanoyl)glucosamine + ACP | cytosol | 2.3.1.191 | Vibrio_splendidus_S52_bc47__testmultiplegenomes.RAST.CDS.1804 | -
R_rxn03130: UDP 2 3 bis3R 3 hydroxymyristoyl alpha D glucosamine 2 3 bis3R 3 hydroxymyristoyl beta D glucosaminyl 1 phosphate phosphohydrolase | H2O + UDP-2,3-bis(3-hydroxytetradecanoyl)glucosamine => 2 H+ + UMP + 2,3-Bis(3-hydroxytetradecanoyl)-beta-D-glucosaminyl 1-phosphate | cytosol | 3.6.1.54 | Vibrio_splendidus_S52_bc47__testmultiplegenomes.RAST.CDS.3088 | -
R_rxn03159: UDP 2 3 bis3 hydroxytetradecanoylglucosamine 2 3 bis 3 hydroxytetradecanoyl alpha D glucosaminyl 1 phosphate 2 3 bis3 hydroxytetradecanoyl glucosaminyltransferase | UDP-2,3-bis(3-hydroxytetradecanoyl)glucosamine + 2,3-Bis(3-hydroxytetradecanoyl)-beta-D-glucosaminyl 1-phosphate <=> UDP + Lipid A Disaccharide | cytosol | 2.4.1.182 | Vibrio_splendidus_S52_bc47__testmultiplegenomes.RAST.CDS.1807 | -
R_rxn03181: ATP 2 3 2 3 tetrakis3 hydroxytetradecanoyl D glucosaminyl beta D 1 6 glucosaminyl alpha phosphate 4 O phosphotransferase | ATP + Lipid A Disaccharide => H+ + ADP + 2,3,2'3'-Tetrakis(beta-hydroxymyristoyl)-D-glucosaminyl-1,6-beta-D-glucosamine 1,4'-bisphosphate | cytosol | 2.7.1.130 | Vibrio_splendidus_S52_bc47__testmultiplegenomes.RAST.CDS.3134 | -
R_rxn16611: D glycero alpha D manno heptose 7 phosphate aldose ketose isomerase | Sedoheptulose 7-phosphate <=> (5R)-5-[(1R)-1-hydroxy-2-(phosphonatooxy)ethyl]-alpha-D-lyxopyranose | cytosol | 5.3.1.28 | Vibrio_splendidus_S52_bc47__testmultiplegenomes.RAST.CDS.1824 | -